MapMan bin: Photosynthesis > photophosphorylation > chlororespiration > NADH dehydrogenase-like (NDH) complex > subcomplex B > component PnsB1/NDF1
Species: Glycine max
Database: MapMan bin assignment (PLAZA 5.0)
Identifier: 1.1.8.1.3.1
Parent bin: Photosynthesis > photophosphorylation > chlororespiration > NADH dehydrogenase-like (NDH) complex > subcomplex B

Genes assigned to this bin (2):
- LOC100802136 (uncharacterized LOC100802136)
- LOC100803710 (photosynthetic NDH subunit of subcomplex B 1, chloroplastic)
